AMP biosynthesis via de novo pathway in Phocaeicola dorei CL02T12C06

Class: Purine metabolism. Proteins placed by automatic annotation (unreviewed entries).

Sub-pathway: AMP from IMP
Step 1 of 2: adenylosuccinate synthase (EC 6.3.4.4). Genes: purA (HMPREF1064_04845, I8VKN6)
  IMP + L-aspartate + GTP = N(6)-(1,2-dicarboxyethyl)-AMP + GDP + phosphate + 2 H(+) [RHEA:15753]
Step 2 of 2: adenylosuccinate lyase (EC 4.3.2.2). Genes: HMPREF1064_05084 (I9Q733)
  (2S)-2-[5-amino-1-(5-phospho-beta-D-ribosyl)imidazole-4-carboxamido]succinate = 5-amino-1-(5-phospho-beta-D-ribosyl)imidazole-4-carboxamide + fumarate [RHEA:23920]
  N(6)-(1,2-dicarboxyethyl)-AMP = fumarate + AMP [RHEA:16853]
